A KEGG organism pathway
Organism: Janthinobacterium tructae (Prokaryotes > Bacteria > Betaproteobacteria > Janthinobacterium)
Derived from the reference map by orthology, which does not show that the pathway is active here.

Reactions:
* 1D-myo-Inositol 3-phosphate => myo-Inositol. 1D-myo-Inositol 3-phosphate + H2O <=> myo-Inositol + Orthophosphate (R01187, EC 3.1.3.25). Catalysed by myo-inositol-1(or 4)-monophosphatase: FJQ89_26840.
* 1-Phosphatidyl-D-myo-inositol => Inositol 1-phosphate. 1-Phosphatidyl-D-myo-inositol + H2O <=> Inositol 1-phosphate + 1,2-Diacyl-sn-glycerol (R03332, EC 3.1.4.3). Catalysed by phospholipase C: FJQ89_24310.
* Inositol 1-phosphate => myo-Inositol. Inositol 1-phosphate + H2O <=> myo-Inositol + Orthophosphate (R01185, EC 3.1.3.25). Catalysed by myo-inositol-1(or 4)-monophosphatase: FJQ89_26840.
* myo-Inositol 4-phosphate => myo-Inositol. myo-Inositol 4-phosphate + H2O <=> myo-Inositol + Orthophosphate (R01186, EC 3.1.3.25). Catalysed by myo-inositol-1(or 4)-monophosphatase: FJQ89_26840.
* Phytic acid => D-myo-Inositol 1,2,4,5,6-pentakisphosphate. Phytic acid + H2O <=> D-myo-Inositol 1,2,4,5,6-pentakisphosphate + Orthophosphate (R03371, EC 3.1.3.8). Catalysed by 3-phytase: FJQ89_05780.

This pathway is Inositol phosphate metabolism - Janthinobacterium tructae.
KEGG pathway jas00562
Class: Metabolism > Carbohydrate metabolism
